L-lysine biosynthesis via DAP pathway in Dendrosporobacter quercicolus

Class: Amino-acid biosynthesis. Proteins placed by automatic annotation (unreviewed entries).

Sub-pathway: (S)-tetrahydrodipicolinate from L-aspartate
Step 1 of 4: aspartate kinase (EC 2.7.2.4). Genes: SAMN04488502_101407 (A0A1G9LMU4), SAMN04488502_10335 (A0A1G9RLK0)
  L-aspartate + ATP = 4-phospho-L-aspartate + ADP [RHEA:23776]
Step 2 of 4: aspartate-semialdehyde dehydrogenase (EC 1.2.1.11). Genes: asd (SAMN04488502_101406, A0A1G9LMR8)
  L-aspartate 4-semialdehyde + phosphate + NADP(+) = 4-phospho-L-aspartate + NADPH + H(+) [RHEA:24284]
Step 3 of 4: 4-hydroxy-tetrahydrodipicolinate synthase (EC 4.3.3.7). Genes: dapA (SAMN04488502_101408, A0A1G9LN27), SAMN04488502_10219 (A0A1G9Q468), dapA (SAMN04488502_105103, A0A1G9TVH9)
  L-aspartate 4-semialdehyde + pyruvate = (2S,4S)-4-hydroxy-2,3,4,5-tetrahydrodipicolinate + H2O + H(+) [RHEA:34171]
Step 4 of 4: 4-hydroxy-tetrahydrodipicolinate reductase (EC 1.17.1.8). Genes: dapB (SAMN04488502_105212, A0A1G9U6X7)
  (S)-2,3,4,5-tetrahydrodipicolinate + NAD(+) + H2O = (2S,4S)-4-hydroxy-2,3,4,5-tetrahydrodipicolinate + NADH + H(+) [RHEA:35323]
  (S)-2,3,4,5-tetrahydrodipicolinate + NADP(+) + H2O = (2S,4S)-4-hydroxy-2,3,4,5-tetrahydrodipicolinate + NADPH + H(+) [RHEA:35331]
Step 4 of 4: 4-hydroxy-tetrahydrodipicolinate reductase (EC 1.17.1.8). Genes: dapB (SAMN04488502_101405, A0A1G9LN33)
  (S)-2,3,4,5-tetrahydrodipicolinate + NADP(+) + H2O = (2S,4S)-4-hydroxy-2,3,4,5-tetrahydrodipicolinate + NADPH + H(+) [RHEA:35331]
  (S)-2,3,4,5-tetrahydrodipicolinate + NAD(+) + H2O = (2S,4S)-4-hydroxy-2,3,4,5-tetrahydrodipicolinate + NADH + H(+) [RHEA:35323]

Sub-pathway: LL-2,6-diaminopimelate from (S)-tetrahydrodipicolinate (aminotransferase route)
Step 1 of 1: LL-diaminopimelate aminotransferase (EC 2.6.1.83). Genes: SAMN04488502_10783 (A0A1G9VZL0)
  (2S,6S)-2,6-diaminopimelate + 2-oxoglutarate = (S)-2,3,4,5-tetrahydrodipicolinate + L-glutamate + H2O + H(+) [RHEA:23988]

Sub-pathway: DL-2,6-diaminopimelate from LL-2,6-diaminopimelate
Step 1 of 1: diaminopimelate epimerase (EC 5.1.1.7). Genes: dapF (SAMN04488502_101571, A0A1G9M519)
  (2S,6S)-2,6-diaminopimelate = meso-2,6-diaminopimelate [RHEA:15393]

Sub-pathway: L-lysine from DL-2,6-diaminopimelate
Step 1 of 1: diaminopimelate decarboxylase (EC 4.1.1.20). Genes: lysA (SAMN04488502_101199, A0A1G9L1Z9), lysA (SAMN04488502_10410, A0A1G9SGY9)
  meso-2,6-diaminopimelate + H(+) = L-lysine + CO2 [RHEA:15101]
